Organism: Hordeum vulgare
Source: MapMan bin assignment (PLAZA 5.0)

Genes assigned to this bin (2):
- Horvu_MOREX_2H01G634400
- Horvu_MOREX_3H01G472700

MapMan bin: Redox homeostasis > thiol-based redox regulation > thioredoxin activities > nucleoredoxin
Identifier: 10.4.3.8
Parent bin: Redox homeostasis > thiol-based redox regulation > thioredoxin activities
